Organism: Flavisolibacter ginsenosidimutans. Proteins placed by automatic annotation (unreviewed entries).

Member: dTDP-4-dehydrorhamnose 3,5-epimerase (EC 5.1.3.13). Genes: rfbC (FSB75_11440, A0A5B8UIH5), rfbC (FSB75_06785, A0A5B8UP94)
  dTDP-4-dehydro-6-deoxy-alpha-D-glucose = dTDP-4-dehydro-beta-L-rhamnose [RHEA:16969]
Member: dTDP-4-dehydrorhamnose reductase (EC 1.1.1.133). Genes: FSB75_04610 (A0A5B8UFQ7), rfbD (FSB75_06780, A0A5B8UG92)
  dTDP-beta-L-rhamnose + NADP(+) = dTDP-4-dehydro-beta-L-rhamnose + NADPH + H(+) [RHEA:21796]

Pathway: dTDP-L-rhamnose biosynthesis (carbohydrate biosynthesis) in Flavisolibacter ginsenosidimutans.
